Drug metabolism - cytochrome P450 - Euwallacea similis
KEGG pathway esim00982
Organism: Euwallacea similis (Eukaryotes > Animals > Insects > Coleoptera)
The steps and any description are KEGG's general ones. This genome's genes are matched to them by orthology.
Class: Metabolism > Xenobiotics biodegradation and metabolism

Reactions:
* Morphine (BAN) => Morphine-3-glucuronide. Morphine + UDP-glucuronate <=> Morphine-3-glucuronide + UDP (R08262, EC 2.4.1.17). Catalysed by glucuronosyltransferase: 136409627, 136416253, 136416271, 136416273, 136419640.
* Morphine (BAN) => Morphine-6-glucuronide. Morphine + UDP-glucuronate <=> Morphine-6-glucuronide + UDP (R08263, EC 2.4.1.17). Catalysed by glucuronosyltransferase: 136409627, 136416253, 136416271, 136416273, 136419640.
* Codeine (USP) => Codeine-6-glucuronide. UDP-glucuronate + Codeine <=> UDP + Codeine-6-glucuronide (R08261, EC 2.4.1.17). Catalysed by glucuronosyltransferase: 136409627, 136416253, 136416271, 136416273, 136419640.
* Aldophosphamide => 4-Glutathionyl cyclophosphamide. Aldophosphamide + Glutathione <=> 4-Glutathionyl cyclophosphamide + H2O (R08280, EC 2.5.1.18). Catalysed by glutathione S-transferase: 136408073, GstT3 (136408657), 136408728, gfzf (136413335), 136414234, 136414236, 136415485, 136416665, 136416673, 136416682, 136416691, 136417546, 136419407, 136419834; prostaglandin-H2 D-isomerase / glutathione transferase: 136409999, 136411301, 136414547, 136414550, 136414551.
* Aldophosphamide => Alcophosphamide. Aldophosphamide + NADH + H+ <=> Alcophosphamide + NAD+ (R08281, EC 1.1.1.1). Catalysed by S-(hydroxymethyl)glutathione dehydrogenase / alcohol dehydrogenase: Fdh (136408881).
* Aldophosphamide => Carboxyphosphamide. Aldophosphamide + NAD+ + H2O <=> Carboxyphosphamide + NADH + H+ (R08282, EC 1.2.1.5). Catalysed by aldehyde dehydrogenase (NAD(P)+): 136411280.
* Aldophosphamide => Carboxyphosphamide. Aldophosphamide + NADP+ + H2O <=> Carboxyphosphamide + NADPH + H+ (R08283, EC 1.2.1.5). Catalysed by aldehyde dehydrogenase (NAD(P)+): 136411280.
* 2-Phenyl-1,3-propanediol monocarbamate => 3-Carbamoyl-2-phenylpropionaldehyde. 2-Phenyl-1,3-propanediol monocarbamate + NAD+ <=> 3-Carbamoyl-2-phenylpropionaldehyde + NADH + H+ (R08306, EC 1.1.1.1). Catalysed by S-(hydroxymethyl)glutathione dehydrogenase / alcohol dehydrogenase: Fdh.
* 3-Carbamoyl-2-phenylpropionaldehyde => 3-Carbamoyl-2-phenylpropionic acid. 3-Carbamoyl-2-phenylpropionaldehyde + NAD+ + H2O <=> 3-Carbamoyl-2-phenylpropionic acid + NADH + H+ (R08307, EC 1.2.1.5). Catalysed by aldehyde dehydrogenase (NAD(P)+): 136411280.
* 4-Hydroxy-5-phenyltetrahydro-1,3-oxazin-2-one => 5-Phenyl-1,3-oxazinane-2,4-dione. 4-Hydroxy-5-phenyltetrahydro-1,3-oxazin-2-one + NAD+ <=> 5-Phenyl-1,3-oxazinane-2,4-dione + NADH + H+ (R08310, EC 1.1.1.1). Catalysed by S-(hydroxymethyl)glutathione dehydrogenase / alcohol dehydrogenase: Fdh.

Other genes on the map:
* 136418141
